N-acetylneuraminate degradation in Gracilinema caldarium DSM 7334

Class: Amino-sugar metabolism. Proteins placed by automatic annotation (unreviewed entries).

Sub-pathway: D-fructose 6-phosphate from N-acetylneuraminate
Step 5 of 5: glucosamine-6-phosphate deaminase (EC 3.5.99.6). Genes: nagB (Spica_2473, F8F4D1)
  alpha-D-glucosamine 6-phosphate + H2O = beta-D-fructose 6-phosphate + NH4(+) [RHEA:12172]
